Thiamine diphosphate biosynthesis in Acidithiobacillus ferrooxidans

Class: Cofactor biosynthesis. Proteins placed by automatic annotation (unreviewed entries).

Sub-pathway: thiamine phosphate from 4-amino-2-methyl-5-diphosphomethylpyrimidine and 4-methyl-5-(2-phosphoethyl)-thiazole
Step 1 of 1: thiamine phosphate synthase (EC 2.5.1.3). Genes: thiE (DN052_12715, A0A2W1K100)
  2-[(2R,5Z)-2-carboxy-4-methylthiazol-5(2H)-ylidene]ethyl phosphate + 4-amino-2-methyl-5-(diphosphooxymethyl)pyrimidine + 2 H(+) = thiamine phosphate + CO2 + diphosphate [RHEA:47844]
  2-(2-carboxy-4-methylthiazol-5-yl)ethyl phosphate + 4-amino-2-methyl-5-(diphosphooxymethyl)pyrimidine + 2 H(+) = thiamine phosphate + CO2 + diphosphate [RHEA:47848]
  4-methyl-5-(2-phosphooxyethyl)-thiazole + 4-amino-2-methyl-5-(diphosphooxymethyl)pyrimidine + H(+) = thiamine phosphate + diphosphate [RHEA:22328]
Step 1 of 1: thiamine phosphate synthase (EC 2.5.1.3). Genes: thiE (A4H96_02805, A0A179BPG1)
  2-(2-carboxy-4-methylthiazol-5-yl)ethyl phosphate + 4-amino-2-methyl-5-(diphosphooxymethyl)pyrimidine + 2 H(+) = thiamine phosphate + CO2 + diphosphate [RHEA:47848]
  4-methyl-5-(2-phosphooxyethyl)-thiazole + 4-amino-2-methyl-5-(diphosphooxymethyl)pyrimidine + H(+) = thiamine phosphate + diphosphate [RHEA:22328]
  2-[(2R,5Z)-2-carboxy-4-methylthiazol-5(2H)-ylidene]ethyl phosphate + 4-amino-2-methyl-5-(diphosphooxymethyl)pyrimidine + 2 H(+) = thiamine phosphate + CO2 + diphosphate [RHEA:47844]

Sub-pathway: thiamine diphosphate from thiamine phosphate
Step 1 of 1: thiamine-phosphate kinase (EC 2.7.4.16). Genes: thiL (A4H96_08330, A0A179BH76), thiL (DN052_02340, A0A2W1K5C5)
  thiamine phosphate + ATP = thiamine diphosphate + ADP [RHEA:15913]

Not placed at a step:
Member: phosphomethylpyrimidine synthase (EC 4.1.99.17). Genes: thiC (A4H96_14750, A0A179B7I6), thiC (DN052_02255, A0A2W1KHK9)
  5-amino-1-(5-phospho-beta-D-ribosyl)imidazole + S-adenosyl-L-methionine = 4-amino-2-methyl-5-(phosphooxymethyl)pyrimidine + CO + 5'-deoxyadenosine + formate + L-methionine + 3 H(+) [RHEA:24840]
Member: thiazole synthase (EC 2.8.1.10). Genes: thiG (A4H96_06300, A0A179BIZ2), thiG (DN052_04445, A0A2W1KIM5)
  [ThiS sulfur-carrier protein]-C-terminal-Gly-aminoethanethioate + 2-iminoacetate + 1-deoxy-D-xylulose 5-phosphate = [ThiS sulfur-carrier protein]-C-terminal Gly-Gly + 2-[(2R,5Z)-2-carboxy-4-methylthiazol-5(2H)-ylidene]ethyl phosphate + 2 H2O + H(+) [RHEA:26297]
Other members. Genes: A4H96_02810 (A0A179BMB1), DN052_12720 (A0A2W1K167)
